A KEGG organism pathway
Organism: Ralstonia insidiosa (Prokaryotes > Bacteria > Betaproteobacteria > Ralstonia)
Derived from the reference map by orthology, which does not show that the pathway is active here.

Reactions
* 1D-myo-Inositol 3-phosphate => myo-Inositol. 1D-myo-Inositol 3-phosphate + H2O <=> myo-Inositol + Orthophosphate (R01187, EC 3.1.3.25). Catalysed by myo-inositol-1(or 4)-monophosphatase: ACS15_2239.
* 1-Phosphatidyl-D-myo-inositol => Inositol 1-phosphate. 1-Phosphatidyl-D-myo-inositol + H2O <=> Inositol 1-phosphate + 1,2-Diacyl-sn-glycerol (R03332, EC 3.1.4.3). Catalysed by phospholipase C: ACS15_0245, ACS15_3102, ACS15_5199.
* Inositol 1-phosphate => myo-Inositol. Inositol 1-phosphate + H2O <=> myo-Inositol + Orthophosphate (R01185, EC 3.1.3.25). Catalysed by myo-inositol-1(or 4)-monophosphatase: ACS15_2239.
* 3-Oxopropanoate => Acetyl-CoA. 3-Oxopropanoate + CoA + NAD+ <=> Acetyl-CoA + CO2 + NADH + H+ (R00705, EC 1.2.1.18, 1.2.1.27). Catalysed by malonate-semialdehyde dehydrogenase (acetylating) / methylmalonate-semialdehyde dehydrogenase: ACS15_4219, ACS15_5716.
* 3-Oxopropanoate => Acetyl-CoA. 3-Oxopropanoate + CoA + NADP+ <=> Acetyl-CoA + CO2 + NADPH + H+ (R00706, EC 1.2.1.18). Catalysed by malonate-semialdehyde dehydrogenase (acetylating) / methylmalonate-semialdehyde dehydrogenase: ACS15_4219, ACS15_5716.
* Glycerone phosphate => D-Glyceraldehyde 3-phosphate. D-Glyceraldehyde 3-phosphate <=> Glycerone phosphate (R01015, EC 5.3.1.1). Catalysed by triosephosphate isomerase (TIM): tpiA (ACS15_1099).
* myo-Inositol 4-phosphate => myo-Inositol. myo-Inositol 4-phosphate + H2O <=> myo-Inositol + Orthophosphate (R01186, EC 3.1.3.25). Catalysed by myo-inositol-1(or 4)-monophosphatase: ACS15_2239.

This pathway is Inositol phosphate metabolism - Ralstonia insidiosa.
KEGG pathway rin00562
Class: Metabolism > Carbohydrate metabolism
